Glycolysis / Gluconeogenesis - Pikeienuella piscinae
KEGG pathway hdh00010
Organism: Pikeienuella piscinae (Prokaryotes > Bacteria > Alphaproteobacteria > Pikeienuella)
Projected from a reference pathway through KEGG orthologs, so not all of it need apply to this organism.
Class: Metabolism > Carbohydrate metabolism

Glycolysis is the process of converting glucose into pyruvate and generating small amounts of ATP (energy) and NADH (reducing power). It is a central pathway that produces important precursor metabolites: six-carbon compounds of glucose-6P and fructose-6P and three-carbon compounds of glycerone-P, glyceraldehyde-3P, glycerate-3P, phosphoenolpyruvate, and pyruvate. Acetyl-CoA, another important precursor metabolite, is produced by oxidative decarboxylation of pyruvate. When the enzyme genes of this pathway are examined in completely sequenced genomes, the reaction steps of three-carbon compounds from glycerone-P to pyruvate form a conserved core module, which is found in almost all organisms and which sometimes contains operon structures in bacterial genomes. Gluconeogenesis is a synthesis pathway of glucose from noncarbohydrate precursors. It is essentially a reversal of glycolysis with minor variations of alternative paths.

Gluconeogenesis, oxaloacetate => fructose-6P (module M00003, complete in this genome):
(1) Oxaloacetate => Phosphoenolpyruvate. ATP + Oxaloacetate <=> ADP + Phosphoenolpyruvate + CO2 (R00341, EC 4.1.1.49). Catalysed by phosphoenolpyruvate carboxykinase (ATP): G5B40_02085.
(2) Phosphoenolpyruvate <=> 2-Phospho-D-glycerate. 2-Phospho-D-glycerate <=> Phosphoenolpyruvate + H2O (R00658, EC 4.2.1.11). Catalysed by enolase 1/2/3: eno (G5B40_03010).
(3) 2-Phospho-D-glycerate <=> 3-Phospho-D-glycerate (R01518, EC 5.4.2.12). Catalysed by 2,3-bisphosphoglycerate-independent phosphoglycerate mutase: G5B40_19610.
(4) 3-Phospho-D-glycerate <=> 3-Phospho-D-glyceroyl phosphate. ATP + 3-Phospho-D-glycerate <=> ADP + 3-Phospho-D-glyceroyl phosphate (R01512, EC 2.7.2.3). Catalysed by phosphoglycerate kinase: G5B40_04810.
(5) 3-Phospho-D-glyceroyl phosphate <=> D-Glyceraldehyde 3-phosphate. D-Glyceraldehyde 3-phosphate + Orthophosphate + NAD+ <=> 3-Phospho-D-glyceroyl phosphate + NADH + H+ (R01061, EC 1.2.1.12). Catalysed by glyceraldehyde 3-phosphate dehydrogenase (phosphorylating): gap (G5B40_04815).
(6) D-Glyceraldehyde 3-phosphate <=> Glycerone phosphate (R01015, EC 5.3.1.1). Catalysed by triosephosphate isomerase (TIM): G5B40_03445.
(7) Glycerone phosphate + D-Glyceraldehyde 3-phosphate <=> D-Fructose 1,6-bisphosphate. D-Fructose 1,6-bisphosphate <=> Glycerone phosphate + D-Glyceraldehyde 3-phosphate (R01068, EC 4.1.2.13). Catalysed by fructose-bisphosphate aldolase, class II: G5B40_05660; fructose-bisphosphate aldolase, class I: G5B40_04800.
(8) D-Fructose 1,6-bisphosphate => D-Fructose 6-phosphate. D-Fructose 1,6-bisphosphate + H2O <=> D-Fructose 6-phosphate + Orthophosphate (R00762, EC 3.1.3.11). Catalysed by fructose-1,6-bisphosphatase II / sedoheptulose-1,7-bisphosphatase: glpX (G5B40_16245).

Pyruvate oxidation, pyruvate => acetyl-CoA (module M00307, complete in this genome):
(1) Pyruvate + Thiamin diphosphate => 2-(alpha-Hydroxyethyl)thiamine diphosphate. Pyruvate + Thiamin diphosphate <=> 2-(alpha-Hydroxyethyl)thiamine diphosphate + CO2 (R00014, EC 1.2.4.1). Catalysed by pyruvate dehydrogenase E1 component subunit alpha: pdhA (G5B40_03030); pyruvate dehydrogenase E1 component subunit beta: G5B40_03035; pyruvate dehydrogenase E1 component: G5B40_10200.
(2) 2-(alpha-Hydroxyethyl)thiamine diphosphate + Enzyme N6-(lipoyl)lysine <=> [Dihydrolipoyllysine-residue acetyltransferase] S-acetyldihydrolipoyllysine + Thiamin diphosphate (R03270, EC 1.2.4.1). Catalysed by pyruvate dehydrogenase E1 component subunit alpha: pdhA; pyruvate dehydrogenase E1 component subunit beta: G5B40_03035; pyruvate dehydrogenase E1 component: G5B40_10200.
(3) [Dihydrolipoyllysine-residue acetyltransferase] S-acetyldihydrolipoyllysine <=> Acetyl-CoA + Enzyme N6-(dihydrolipoyl)lysine. Acetyl-CoA + Enzyme N6-(dihydrolipoyl)lysine <=> CoA + [Dihydrolipoyllysine-residue acetyltransferase] S-acetyldihydrolipoyllysine (R02569, EC 2.3.1.12). Catalysed by pyruvate dehydrogenase E2 component (dihydrolipoyllysine-residue acetyltransferase): G5B40_01200, G5B40_03040.
* Alternative to steps 1-3: Pyruvate => Acetyl-CoA. Pyruvate + CoA + NAD+ <=> Acetyl-CoA + CO2 + NADH + H+ (R00209, EC 1.2.1.104). Catalysed by pyruvate dehydrogenase E1 component subunit alpha: pdhA; pyruvate dehydrogenase E1 component subunit beta: G5B40_03035; pyruvate dehydrogenase E1 component: G5B40_10200; dihydrolipoyl dehydrogenase: lpdA (G5B40_02930), lpdA (G5B40_16160); pyruvate dehydrogenase E2 component (dihydrolipoyllysine-residue acetyltransferase): G5B40_01200, G5B40_03040.
(4) Enzyme N6-(dihydrolipoyl)lysine <=> Enzyme N6-(lipoyl)lysine. Enzyme N6-(dihydrolipoyl)lysine + NAD+ <=> Enzyme N6-(lipoyl)lysine + NADH + H+ (R07618, EC 1.8.1.4). Catalysed by dihydrolipoyl dehydrogenase: lpdA.

Glycolysis (Embden-Meyerhof pathway), glucose => pyruvate (module M00001, partly present):
(1) alpha-D-Glucose => alpha-D-Glucose 6-phosphate. Reaction R01786 or R02189 or R09085. No gene is listed for this step.
(2) alpha-D-Glucose 6-phosphate <=> D-Fructose 6-phosphate (R13199, EC 5.3.1.9). Catalysed by glucose-6-phosphate isomerase: pgi (G5B40_10405).
(3) D-Fructose 6-phosphate => D-Fructose 1,6-bisphosphate. Reaction R00756 or R05805. No gene is listed for this step.
(4) D-Fructose 1,6-bisphosphate <=> Glycerone phosphate + D-Glyceraldehyde 3-phosphate. Reaction R01068 (G5B40_05660, G5B40_04800), as in step 7 of module M00003.
(5) Glycerone phosphate <=> D-Glyceraldehyde 3-phosphate. Reaction R01015 (G5B40_03445), as in step 6 of module M00003.
(6) D-Glyceraldehyde 3-phosphate <=> 3-Phospho-D-glyceroyl phosphate. Reaction R01061 (gap), as in step 5 of module M00003.
(7) 3-Phospho-D-glyceroyl phosphate <=> 3-Phospho-D-glycerate. Reaction R01512 (G5B40_04810), as in step 4 of module M00003.
(8) 3-Phospho-D-glycerate <=> 2-Phospho-D-glycerate. Reaction R01518 (G5B40_19610), as in step 3 of module M00003.
(9) 2-Phospho-D-glycerate <=> Phosphoenolpyruvate. Reaction R00658 (eno), as in step 2 of module M00003.
(10) Phosphoenolpyruvate => Pyruvate. ATP + Pyruvate <=> ADP + Phosphoenolpyruvate (R00200, EC 2.7.1.40). Catalysed by pyruvate kinase: pyk (G5B40_17030).

Further reactions:
* alpha-D-Glucose <=> beta-D-Glucose (R01602, EC 5.1.3.3). Catalysed by aldose 1-epimerase: G5B40_18825.
* alpha-D-Glucose 6-phosphate <=> beta-D-Glucose 6-phosphate (R02739, EC 5.3.1.9). Catalysed by glucose-6-phosphate isomerase: pgi.
* alpha-D-Glucose 6-phosphate <=> beta-D-Fructose 6-phosphate (R02740, EC 5.3.1.9). Catalysed by glucose-6-phosphate isomerase: pgi.
* Pyruvate <=> Phosphoenolpyruvate. ATP + Pyruvate + Orthophosphate <=> AMP + Phosphoenolpyruvate + Diphosphate (R00206, EC 2.7.9.1). Catalysed by pyruvate, orthophosphate dikinase: G5B40_03945.
* Acetyl-CoA => Acetate. ATP + Acetate + CoA <=> ADP + Acetyl-CoA + Orthophosphate (R00229, EC 6.2.1.13). Catalysed by acetate---CoA ligase (ADP-forming) subunit alpha: G5B40_11395; acetate---CoA ligase (ADP-forming) subunit beta: G5B40_11390; acetate---CoA ligase (ADP-forming): G5B40_14890.
* Acetate => Acetyl-CoA. ATP + Acetate + CoA <=> AMP + Diphosphate + Acetyl-CoA (R00235, EC 6.2.1.1). Catalysed by acetyl-CoA synthetase: acs (G5B40_03785), G5B40_13080.
* Acetaldehyde <=> Acetate. Acetaldehyde + NAD+ + H2O <=> Acetate + NADH + H+ (R00710, EC 1.2.1.3). Catalysed by aldehyde dehydrogenase (NAD+): G5B40_06735.
* Ethanol <=> Acetaldehyde. Ethanol + NAD+ <=> Acetaldehyde + NADH + H+ (R00754, EC 1.1.1.1). Catalysed by S-(hydroxymethyl)glutathione dehydrogenase / alcohol dehydrogenase: G5B40_18685.
* D-Glucose 1-phosphate <=> alpha-D-Glucose 6-phosphate (R00959, EC 5.4.2.2). Catalysed by phosphomannomutase / phosphoglucomutase: G5B40_09190.

Modules complete in this genome:
* Glycolysis, core module involving three-carbon compounds (M00002)
* Gluconeogenesis, oxaloacetate => fructose-6P (M00003)
* Pyruvate oxidation, pyruvate => acetyl-CoA (M00307)
